Target: Evi5l
Organism: Mus musculus (translated from human by orthology)
Identifier: H3BKQ3

Regulation collected from pathway and interaction resources:
Binding partners, no direction known: Nudt18 [HPRD, IntAct, SPIKE; PMID 16189514, 19060904, 17145710]